External stimuli response > salinity > gibberellin-abscisic acid signalling pathways crosstalk
Saccharum spontaneum, MapMan bin assignment (PLAZA 5.0)

Identifier: 26.6.2
Parent bin: External stimuli response > salinity
Child terms with annotated genes: External stimuli response > salinity > gibberellin-abscisic acid signalling pathways crosstalk > transcription factor (DELLA) (6); External stimuli response > salinity > gibberellin-abscisic acid signalling pathways crosstalk > ubiquitin protein ligase (XERICO) (3)

External stimuli response > salinity > gibberellin-abscisic acid signalling pathways crosstalk > transcription factor (DELLA) (6):
Sspon.03G0010300-3D Sspon.03G0010300-2B Sspon.01G0046970-1B Sspon.01G0046970-1P Sspon.03G0010300-1A Sspon.01G0046970-2C

External stimuli response > salinity > gibberellin-abscisic acid signalling pathways crosstalk > ubiquitin protein ligase (XERICO) (3):
- Sspon.06G0000750-3D
- Sspon.06G0000750-1A
- Sspon.06G0000750-2C
